Citrate cycle (TCA cycle) - Pseudohongiella spirulinae
KEGG pathway pspi00020
Organism: Pseudohongiella spirulinae (Prokaryotes > Bacteria > other Gammaproteobacteria > Pseudohongiella)
The steps and any description are KEGG's general ones. This genome's genes are matched to them by orthology.
Class: Metabolism > Carbohydrate metabolism

The citrate cycle (TCA cycle, Krebs cycle) is an important aerobic pathway for the final steps of the oxidation of carbohydrates and fatty acids. The cycle starts with acetyl-CoA, the activated form of acetate, derived from glycolysis and pyruvate oxidation for carbohydrates and from beta oxidation of fatty acids. The two-carbon acetyl group in acetyl-CoA is transferred to the four-carbon compound of oxaloacetate to form the six-carbon compound of citrate. In a series of reactions two carbons in citrate are oxidized to CO2 and the reaction pathway supplies NADH for use in the oxidative phosphorylation and other metabolic processes. The pathway also supplies important precursor metabolites including 2-oxoglutarate. At the end of the cycle the remaining four-carbon part is transformed back to oxaloacetate. According to the genome sequence data, many organisms seem to lack genes for the full cycle, but contain genes for specific segments.

## Citrate cycle (TCA cycle, Krebs cycle) (module M00009, complete in this genome)
1. Acetyl-CoA + Oxaloacetate <=> Citrate. Citrate + CoA <=> Acetyl-CoA + H2O + Oxaloacetate (R00351, EC 2.3.3.1, 2.3.3.5). Catalysed by citrate synthase: PS2015_1485; 2-methylcitrate synthase: PS2015_1310.
2. Citrate <=> Isocitrate. Citrate <=> cis-Aconitate + H2O (R01325, EC 4.2.1.3). Catalysed by aconitate hydratase: PS2015_987; aconitate hydratase 2 / 2-methylisocitrate dehydratase: PS2015_1886. Then: Isocitrate <=> cis-Aconitate + H2O (R01900, EC 4.2.1.3). Catalysed by aconitate hydratase: PS2015_987; aconitate hydratase 2 / 2-methylisocitrate dehydratase: PS2015_1886. Alternatively: Citrate <=> Isocitrate (R01324, EC 4.2.1.3). Catalysed by aconitate hydratase: PS2015_987; aconitate hydratase 2 / 2-methylisocitrate dehydratase: PS2015_1886.
3. Isocitrate => 2-Oxoglutarate. Isocitrate + NADP+ <=> Oxalosuccinate + NADPH + H+ (R01899, EC 1.1.1.42). Catalysed by isocitrate dehydrogenase: PS2015_2798, PS2015_604. Then: Oxalosuccinate <=> 2-Oxoglutarate + CO2 (R00268, EC 1.1.1.42). Catalysed by isocitrate dehydrogenase: PS2015_2798, PS2015_604. Alternatively: Isocitrate + NADP+ <=> 2-Oxoglutarate + CO2 + NADPH + H+ (R00267, EC 1.1.1.42). Catalysed by isocitrate dehydrogenase: PS2015_2798, PS2015_604.
4. 2-Oxoglutarate + Enzyme N6-(lipoyl)lysine => [Dihydrolipoyllysine-residue succinyltransferase] S-succinyldihydrolipoyllysine. 2-Oxoglutarate + Thiamin diphosphate <=> 3-Carboxy-1-hydroxypropyl-ThPP + CO2 (R00621, EC 1.2.4.2). Catalysed by 2-oxoglutarate dehydrogenase E1 component: PS2015_1490. Then: 3-Carboxy-1-hydroxypropyl-ThPP + Enzyme N6-(lipoyl)lysine <=> [Dihydrolipoyllysine-residue succinyltransferase] S-succinyldihydrolipoyllysine + Thiamin diphosphate (R03316, EC 1.2.4.2). Catalysed by 2-oxoglutarate dehydrogenase E1 component: PS2015_1490. Alternatively: 2-Oxoglutarate + Enzyme N6-(lipoyl)lysine <=> [Dihydrolipoyllysine-residue succinyltransferase] S-succinyldihydrolipoyllysine + CO2 (R01700, EC 1.2.4.2). Catalysed by 2-oxoglutarate dehydrogenase E1 component: PS2015_1490.
5. [Dihydrolipoyllysine-residue succinyltransferase] S-succinyldihydrolipoyllysine <=> Succinyl-CoA + Enzyme N6-(dihydrolipoyl)lysine. Succinyl-CoA + Enzyme N6-(dihydrolipoyl)lysine <=> CoA + [Dihydrolipoyllysine-residue succinyltransferase] S-succinyldihydrolipoyllysine (R02570, EC 2.3.1.61). Catalysed by 2-oxoglutarate dehydrogenase E2 component (dihydrolipoamide succinyltransferase): PS2015_1491, PS2015_2789.
6. Enzyme N6-(dihydrolipoyl)lysine <=> Enzyme N6-(lipoyl)lysine. Enzyme N6-(dihydrolipoyl)lysine + NAD+ <=> Enzyme N6-(lipoyl)lysine + NADH + H+ (R07618, EC 1.8.1.4). Catalysed by dihydrolipoyl dehydrogenase: PS2015_1492.
7. Succinyl-CoA <=> Succinate. ATP + Succinate + CoA <=> ADP + Orthophosphate + Succinyl-CoA (R00405, EC 6.2.1.5). Catalysed by succinyl-CoA synthetase alpha subunit: PS2015_1494; succinyl-CoA synthetase beta subunit: PS2015_1493.
8. Succinate <=> Fumarate. Quinone + Succinate <=> Hydroquinone + Fumarate (R02164, EC 1.3.5.1). Catalysed by succinate dehydrogenase flavoprotein subunit: PS2015_1488; succinate dehydrogenase iron-sulfur subunit: PS2015_1489; succinate dehydrogenase cytochrome b subunit: PS2015_1486; succinate dehydrogenase membrane anchor subunit: PS2015_1487.
9. Fumarate <=> (S)-Malate. (S)-Malate <=> Fumarate + H2O (R01082, EC 4.2.1.2). Catalysed by fumarate hydratase, class I: PS2015_2198; fumarate hydratase, class II: PS2015_988.
10. (S)-Malate <=> Oxaloacetate. (S)-Malate + NAD+ <=> Oxaloacetate + NADH + H+ (R00342, EC 1.1.1.37). Catalysed by malate dehydrogenase: PS2015_1201.

## Pyruvate oxidation, pyruvate => acetyl-CoA (module M00307, complete in this genome)
1. Pyruvate + Thiamin diphosphate => 2-(alpha-Hydroxyethyl)thiamine diphosphate. Pyruvate + Thiamin diphosphate <=> 2-(alpha-Hydroxyethyl)thiamine diphosphate + CO2 (R00014, EC 1.2.4.1). Catalysed by pyruvate dehydrogenase E1 component: PS2015_2274.
2. 2-(alpha-Hydroxyethyl)thiamine diphosphate + Enzyme N6-(lipoyl)lysine <=> [Dihydrolipoyllysine-residue acetyltransferase] S-acetyldihydrolipoyllysine + Thiamin diphosphate (R03270, EC 1.2.4.1). Catalysed by pyruvate dehydrogenase E1 component: PS2015_2274.
3. [Dihydrolipoyllysine-residue acetyltransferase] S-acetyldihydrolipoyllysine <=> Acetyl-CoA + Enzyme N6-(dihydrolipoyl)lysine. Acetyl-CoA + Enzyme N6-(dihydrolipoyl)lysine <=> CoA + [Dihydrolipoyllysine-residue acetyltransferase] S-acetyldihydrolipoyllysine (R02569, EC 2.3.1.12). Catalysed by pyruvate dehydrogenase E2 component (dihydrolipoyllysine-residue acetyltransferase): PS2015_1279, PS2015_2273.
* Alternative to steps 1-3: Pyruvate => Acetyl-CoA. Pyruvate + CoA + NAD+ <=> Acetyl-CoA + CO2 + NADH + H+ (R00209, EC 1.2.1.104). Catalysed by pyruvate dehydrogenase E1 component: PS2015_2274; dihydrolipoyl dehydrogenase: PS2015_1492; pyruvate dehydrogenase E2 component (dihydrolipoyllysine-residue acetyltransferase): PS2015_1279, PS2015_2273.
4. Enzyme N6-(dihydrolipoyl)lysine <=> Enzyme N6-(lipoyl)lysine. Reaction R07618 (PS2015_1492), as in step 6 of module M00009.

## Further reactions
* Oxaloacetate => Phosphoenolpyruvate. ATP + Oxaloacetate <=> ADP + Phosphoenolpyruvate + CO2 (R00341, EC 4.1.1.49). Catalysed by phosphoenolpyruvate carboxykinase (ATP): PS2015_441.
* Pyruvate => Oxaloacetate. ATP + Pyruvate + HCO3- <=> ADP + Orthophosphate + Oxaloacetate (R00344, EC 6.4.1.1). Catalysed by pyruvate carboxylase subunit A: PS2015_1024; pyruvate carboxylase subunit B: PS2015_1025.

## Compounds on the reference map, across all species
Pyruvate; Acetyl-CoA; 2-Oxoglutarate; Oxaloacetate; Succinate; Thiamin diphosphate; Phosphoenolpyruvate; Succinyl-CoA; Fumarate; (S)-Malate; Citrate; Isocitrate; cis-Aconitate; 2-(alpha-Hydroxyethyl)thiamine diphosphate; Oxalosuccinate; 3-Carboxy-1-hydroxypropyl-ThPP; Enzyme N6-(lipoyl)lysine; Enzyme N6-(dihydrolipoyl)lysine; [Dihydrolipoyllysine-residue succinyltransferase] S-succinyldihydrolipoyllysine; [Dihydrolipoyllysine-residue acetyltransferase] S-acetyldihydrolipoyllysine

## Modules complete in this genome
* Citrate cycle, first carbon oxidation, oxaloacetate => 2-oxoglutarate (M00010)
* Citrate cycle, second carbon oxidation, 2-oxoglutarate => oxaloacetate (M00011)
* Citrate cycle (TCA cycle, Krebs cycle) (M00009)
* Pyruvate oxidation, pyruvate => acetyl-CoA (M00307)
* Methylcitrate cycle (M00982)

## Related pathways
* Glycolysis / Gluconeogenesis; Ascorbate and aldarate metabolism; Fatty acid biosynthesis; Fatty acid degradation; Oxidative phosphorylation; Arginine biosynthesis; Alanine, aspartate and glutamate metabolism; Valine, leucine and isoleucine degradation; Tyrosine metabolism; D-Amino acid metabolism; Glyoxylate and dicarboxylate metabolism
